Thiosulfate Disproportionation III (SMP0479600)

Organism: Acinetobacter johnsonii SH046
Category: Metabolite Pathway / Metabolic
Propagated by homology from SMP0002072

Description
Thiosulfate sulfurtransferase (also known as rhodanese) can facilitate the transfer of a sulfur atom from sulfur donors to nucleophilic sulfur acceptors, and it has been found in many major phyla (prokaryotic and eukaryotic). The role of thiosulfate sulfurtransferase might be the detoxification of cyanide in both bacteria and mammals, or it might also involve in formation of prosthetic groups in iron-sulfur proteins. In this pathway, thiosulfate and hydrogen cyanide have been catalyzed by thiosulfate sulfurtransferase to form thiocyanate and sulfite. Sulfite is used in later sulfur metabolism.

Compounds and other labels in the diagram
Hydrogen cyanide; Protein; Sulfate; Sulfite; Thiocyanate; Thiosulfate